Organism: Lutibacter oricola. Proteins placed by automatic annotation (unreviewed entries).

Sub-pathway: FAD from FMN
Step 1 of 1: FAD synthase (EC 2.7.7.2); riboflavin kinase (EC 2.7.1.26). Genes: SAMN05444411_101306 (A0A1H2RRZ5)
  FMN + ATP + H(+) = FAD + diphosphate [RHEA:17237]
  riboflavin + ATP = FMN + ADP + H(+) [RHEA:14357]

Pathway: FAD biosynthesis (cofactor biosynthesis) in Lutibacter oricola.
